Organism: Utricularia gibba
Source: MapMan bin assignment (PLAZA 5.0)

Genes assigned to this bin (1):
- unitig_0.g2235

MapMan bin: Protein homeostasis > ubiquitin-proteasome system > membrane-associated protein degradation > lipid droplet-associated protein degradation (LDAD) > substrate-to-CDC48 bridging factor (PUX10)
Identifier: 19.2.4.4.1
Parent bin: Protein homeostasis > ubiquitin-proteasome system > membrane-associated protein degradation > lipid droplet-associated protein degradation (LDAD)
